Lipopolysaccharide Biosynthesis / Recycling in Paracoccus sanguinis DSM 29303
Subsystem of EMBL GEMs Paracoccus sanguinis DSM 29303, a genome-scale metabolic model of Paracoccus sanguinis DSM 29303. It holds 11 reactions and 9 genes.
The model file names no subsystems; reactions are grouped by the subsystem or pathway that their identifiers have in BiGG, VMH, KEGG or MetaCyc, so a group may be only a fragment of its pathway.

reaction | equation | compartment | EC | gene rule | PMID
3-deoxy -D-manno-octulosonic -acid 8-phosphate synthase | D-Arabinose 5-phosphate + H2O + Phosphoenolpyruvate => 3-Deoxy-D-manno-octulosonate 8-phosphate + Phosphate | cytosol | 2.5.1.55 | WP_081969080.1 | -
3-deoxy-manno-octulosonate-8-phosphatase | H2O + 3-Deoxy-D-manno-octulosonate 8-phosphate => 3-Deoxy-D-manno-2-octulosonate + Phosphate | cytosol | 3.1.3.45 | - | -
3-deoxy-manno-octulosonate cytidylyltransferase | CTP + 3-Deoxy-D-manno-2-octulosonate => CMP-3-deoxy-D-manno-octulosonate + Diphosphate | cytosol | 2.7.7.38 | WP_036730823.1 | -
3-deoxy-D-manno-octulosonic acid transferase | CMP-3-deoxy-D-manno-octulosonate + 2,3,2'3'-Tetrakis(beta-hydroxymyristoyl)-D-glucosaminyl-1,6-beta-D-glucosamine 1,4'-bisphosphate => CMP + H+ + KDO-lipid IV(A) | cytosol | 2.4.99.12 | WP_074826516.1 | -
3-deoxy-D-manno-octulosonic acid transferase | CMP-3-deoxy-D-manno-octulosonate + KDO-lipid IV(A) => CMP + H+ + KDO(2)-lipid IV(A) | cytosol | 2.4.99.13 | WP_074826516.1 | -
UDP-N-acetylglucosamine acyltransferase | (R)-3-Hydroxytetradecanoyl-[acyl-carrier protein] + UDP-N-acetyl-D-glucosamine <=> Acyl carrier protein + UDP-3-O-(3-hydroxytetradecanoyl)-N-acetylglucosamine | cytosol | 2.3.1.129 | WP_036734065.1 or (WP_036700146.1 and WP_036734065.1) | -
UDP-3-O-acetylglucosamine deacetylase | H2O + UDP-3-O-(3-hydroxytetradecanoyl)-N-acetylglucosamine => Acetate + UDP-3-O-(3-hydroxytetradecanoyl)-D-glucosamine | cytosol | 3.5.1.108 | WP_036732169.1 | -
UDP-3-O-(3-hydroxymyristoyl)glucosamine acyltransferase | (R)-3-Hydroxytetradecanoyl-[acyl-carrier protein] + UDP-3-O-(3-hydroxytetradecanoyl)-D-glucosamine => Acyl carrier protein + H+ + UDP-2,3-bis(3-hydroxytetradecanoyl)glucosamine | cytosol | 2.3.1.191 | WP_036733572.1 | -
Lipid A disaccaride synthase | 2,3-Bis(3-hydroxytetradecanoyl)-beta-D-glucosaminyl 1-phosphate + UDP-2,3-bis(3-hydroxytetradecanoyl)glucosamine => H+ + Lipid A Disaccharide + UDP | cytosol | 2.4.1.182 | WP_036734069.1 | -
Tetraacyldisaccharide 4'kinase | ATP + Lipid A Disaccharide => ADP + H+ + 2,3,2'3'-Tetrakis(beta-hydroxymyristoyl)-D-glucosaminyl-1,6-beta-D-glucosamine 1,4'-bisphosphate | cytosol | 2.7.1.130 | WP_036733199.1 | -
UDP-sugar hydrolase | H2O + UDP-2,3-bis(3-hydroxytetradecanoyl)glucosamine => 2 H+ + 2,3-Bis(3-hydroxytetradecanoyl)-beta-D-glucosaminyl 1-phosphate + UMP | cytosol | 3.6.1.54 | - | -